Ribosome 50S subunit in Haemophilus influenzae 477

Genome GCF_000931575.1 (Gammaproteobacteria); 24 of 33 orthologous groups present.

- RplA, Ribosomal protein L1 (COG0081): NTHI477_RS08065 (WP_005627655.1, 229 aa)
- RplB, Ribosomal protein L2 (COG0090): NTHI477_RS04570 (WP_005652371.1, 273 aa)
- RplC, Ribosomal protein L3 (COG0087): NTHI477_RS04585 (WP_005632753.1, 208 aa)
- RplD, Ribosomal protein L4 (COG0088): NTHI477_RS04580 (WP_005652369.1, 200 aa)
- RplE, Ribosomal protein L5 (COG0094): NTHI477_RS04520 (WP_005625881.1, 179 aa)
- RplF, Ribosomal protein L6P/L9E (COG0097): NTHI477_RS04505 (WP_005655593.1, 177 aa)
- RplI, Ribosomal protein L9 (COG0359): NTHI477_RS08205 (WP_005649511.1, 149 aa)
- RplJ, Ribosomal protein L10 (COG0244): NTHI477_RS08615 (WP_005626605.1, 163 aa)
- RplK, Ribosomal protein L11 (COG0080): NTHI477_RS08070 (WP_005630840.1, 142 aa)
- RplL, Ribosomal protein L7/L12 (COG0222): NTHI477_RS08620 (WP_005650892.1, 123 aa)
- RplM, Ribosomal protein L13 (COG0102): NTHI477_RS01000 (WP_005628896.1, 142 aa)
- RplO, Ribosomal protein L15 (COG0200): NTHI477_RS04485 (WP_011272219.1, 144 aa)
- RplP, Ribosomal protein L16/L10AE (COG0197): NTHI477_RS04550 (WP_005648425.1, 136 aa)
- RplQ, Ribosomal protein L17 (COG0203): NTHI477_RS04450 (WP_005648400.1, 128 aa)
- RplR, Ribosomal protein L18 (COG0256): NTHI477_RS04500 (WP_005625873.1, 117 aa)
- RplS, Ribosomal protein L19 (COG0335): NTHI477_RS06110 (WP_005648735.1, 116 aa)
- RplV, Ribosomal protein L22 (COG0091): NTHI477_RS04560 (WP_005625897.1, 110 aa)
- RplW, Ribosomal protein L23 (COG0089): NTHI477_RS04575 (WP_005632756.1, 99 aa)
- RplX, Ribosomal protein L24 (COG0198): NTHI477_RS04525 (WP_005635734.1, 103 aa)
- RplY, Ribosomal protein L25 (general stress protein Ctc) (COG1825): NTHI477_RS02445 (WP_005660520.1, 95 aa)
- RpmC, Ribosomal protein L29 (COG0255): NTHI477_RS04545 (WP_005625888.1, 63 aa)
- RpmE, Ribosomal protein L31 (COG0254): NTHI477_RS04690 (WP_005625828.1, 70 aa)
- RpmI, Ribosomal protein L35 (COG0291): NTHI477_RS00805 (WP_005596065.1, 65 aa)
- RpmJ, Ribosomal protein L36 (COG0257): NTHI477_RS04475 (WP_005625868.1, 37 aa)
Not found in this genome: RplN (COG0093), RplT (COG0292), RplU (COG0261), RpmA (COG0211), RpmB (COG0227), RpmD (COG1841), RpmF (COG0333), RpmG (COG0267), RpmH (COG0230)
